A KEGG organism pathway
Organism: Acetivibrio clariflavus (Prokaryotes > Bacteria > Clostridia > Acetivibrio)
Derived from the reference map by orthology, which does not show that the pathway is active here.

Reactions
2-Phosphoglycolate => Glycolate. 2-Phosphoglycolate + H2O <=> Glycolate + Orthophosphate (R01334, EC 3.1.3.18). Catalysed by phosphoglycolate phosphatase: Clocl_0367, Clocl_0953.
Glycine => L-Serine. 5,10-Methylenetetrahydrofolate + Glycine + H2O <=> Tetrahydrofolate + L-Serine (R00945, EC 2.1.2.1). Catalysed by glycine hydroxymethyltransferase: Clocl_1445, Clocl_2938.
Acetyl-CoA + Oxaloacetate <=> Citrate. Citrate + CoA <=> Acetyl-CoA + H2O + Oxaloacetate (R00351, EC 2.3.3.1, 2.3.3.5). Catalysed by citrate synthase: Clocl_3344, Clocl_3833.
Citrate <=> cis-Aconitate. Citrate <=> cis-Aconitate + H2O (R01325, EC 4.2.1.3). Catalysed by aconitate hydratase: Clocl_3832.
cis-Aconitate <=> Isocitrate. Isocitrate <=> cis-Aconitate + H2O (R01900, EC 4.2.1.3). Catalysed by aconitate hydratase: Clocl_3832.
Formate <=> CO2. Formate + NAD+ <=> H+ + CO2 + NADH (R00519, EC 1.17.1.9). Catalysed by formate dehydrogenase major subunit: Clocl_3357.
L-Glutamate => L-Glutamine. ATP + L-Glutamate + Ammonia <=> ADP + Orthophosphate + L-Glutamine (R00253, EC 6.3.1.2). Catalysed by glutamine synthetase: Clocl_1346, Clocl_3945.
Acetate => Acetyl-CoA. ATP + Acetate + CoA <=> AMP + Diphosphate + Acetyl-CoA (R00235, EC 6.2.1.1). Catalysed by acetyl-CoA synthetase: Clocl_2592.
N-Formylderivatives => Formate. L-Formylkynurenine + H2O <=> Formate + L-Kynurenine (R01959, EC 3.5.1.9). Catalysed by arylformamidase: Clocl_0620.

The pathway described above: Glyoxylate and dicarboxylate metabolism - Acetivibrio clariflavus
KEGG pathway ccl00630
Class: Metabolism > Carbohydrate metabolism
